Glycine, serine and threonine metabolism in Methyloceanibacter superfactus R 67175
Subsystem of EMBL GEMs Methyloceanibacter superfactus R 67175, a genome-scale metabolic model of Methyloceanibacter superfactus R 67175. It holds 3 reactions.
The model file names no subsystems; reactions are grouped by the subsystem or pathway that their identifiers have in BiGG, VMH, KEGG or MetaCyc, so a group may be only a fragment of its pathway.

1. Betaine-homocysteine S-methyltransferase, EC 2.1.1.5
   Glycine betaine + L-Homocysteine -> L-Methionine + N,N-Dimethylglycine  (cytosol)

2. DMGDH
   FAD + H2O + N,N-Dimethylglycine <-> FADH2 + Formaldehyde + Sarcosine  (cytosol)

3. Dihydrolipoamide dehydrogenase
   NAD+ + Dihydrolipoyl carrier protein LarG -> H+ + NADH + Lipoyl carrier protein LarG  (cytosol)